One subsystem of phaeogem Pelvetia canaliculata, a genome-scale metabolic model of Pelvetia canaliculata: 9 reactions and 37 genes.

reaction | equation | compartment | EC | gene rule | PMID
N2-Acetyl-L-ornithine:2-oxoglutarate aminotransferase | N-acetyl-L-ornithine + 2-oxoglutarate ⇌ L-glutamate + N-acetyl-L-glutamate 5-semialdehyde | cytosol | - | (P_canaliculata_contig17_8529_1) or (P_canaliculata_contig34_14491_1) or (P_canaliculata_contig34_14491_1 and P_canaliculata_contig938_23384_1) | -
N-Acetyl-L-glutamate-5-semialdehyde:NADP+ 5-oxidoreductase | N-acetyl-L-glutamate 5-semialdehyde + NADP+ + phosphate ⇌ H+ + N-acetylglutamyl-phosphate + NADPH | cytosol | - | (P_canaliculata_contig5699_18745_1) or (P_canaliculata_contig379_15364_1) or (P_canaliculata_contig307_13689_1 and P_canaliculata_contig1_1_1) or (P_canaliculata_contig307_13689_1) or (P_canaliculata_contig5699_18745_1 and P_canaliculata_contig379_15364_1) or (P_canaliculata_contig1_1_1) or (P_canaliculata_contig5221_18080_1) | -
ATP:N-acetyl-L-glutamate 5-phosphotransferase | N-acetyl-L-glutamate + ATP ⇌ N-acetylglutamyl-phosphate + ADP | cytosol | - | (P_canaliculata_contig307_13689_1 and P_canaliculata_contig1_1_1) or (P_canaliculata_contig307_13689_1) or (P_canaliculata_contig379_15364_1) or (P_canaliculata_contig13534_4534_1) or (P_canaliculata_contig1_1_1) or (P_canaliculata_contig114883_1900_1) | -
Acetyl-CoA:L-glutamate N-acetyltransferase | L-glutamate + acetyl-CoA ⇌ H+ + N-acetyl-L-glutamate + CoA | cytosol | - | (P_canaliculata_contig9613_23653_1) or (P_canaliculata_contig13534_4534_1) or (P_canaliculata_contig563_18638_1) or (P_canaliculata_contig7901_21582_1) or (P_canaliculata_contig563_18638_1 and P_canaliculata_contig211_10499_1) or (P_canaliculata_contig20421_10231_1) or (P_canaliculata_contig379_15364_1) or (P_canaliculata_contig6_19251_1) | -
Carbon-dioxide:L-glutamine amido-ligase (ADP-forming, | 2 ATP + L-glutamine + hydrogencarbonate + H2O → L-glutamate + carbamoyl phosphate + 2 ADP + phosphate + 2 H+ | cytosol | - | (P_canaliculata_contig7751_21420_1) or (P_canaliculata_contig111638_1515_1 and P_canaliculata_contig123_3027_1) or (P_canaliculata_contig1948_9767_1 and P_canaliculata_contig4_15764_1) or (P_canaliculata_contig1520_6559_1) or (P_canaliculata_contig111638_1515_1) or (P_canaliculata_contig119555_2518_1) or (P_canaliculata_contig123_3027_1) or (P_canaliculata_contig13_3892_1) or (P_canaliculata_contig151201_6456_1 and P_canaliculata_contig170801_8622_1) or (P_canaliculata_contig9392_23405_1) or (P_canaliculata_contig1520_6559_1 and P_canaliculata_contig13_3892_1) or (P_canaliculata_contig7751_21420_1 and P_canaliculata_contig9392_23405_1) | -
carbamoyl-phosphate:N2-acetyl-L-ornithine carbamoyltransferase | carbamoyl phosphate + N-acetyl-L-ornithine ⇌ H+ + N-acetyl-L-citrulline + phosphate | cytosol | - | P_canaliculata_contig413_16045_1 | -
N-acetyl-L-citrulline amidohydrolase | N-acetyl-L-citrulline + H2O → L-citrulline + acetate | cytosol | - | (P_canaliculata_contig6675_20092_1 and P_canaliculata_contig269_12509_1) or (P_canaliculata_contig16667_8137_1) or (P_canaliculata_contig6675_20092_1) or (P_canaliculata_contig116_2063_1 and P_canaliculata_contig20_10053_1) | -
L-Citrulline:L-aspartate ligase (AMP-forming) | L-aspartate + L-citrulline + ATP → H+ + L-arginino-succinate + diphosphate + AMP | cytosol | - | (P_canaliculata_contig115904_2045_1 and P_canaliculata_contig4205_16243_1) or (P_canaliculata_contig115904_2045_1) or (P_canaliculata_contig4897_17514_1) or (P_canaliculata_contig115904_2045_1 and P_canaliculata_contig4897_17514_1 and P_canaliculata_contig4205_16243_1) | -
N-(L-Argininosuccinate) arginie-lyase | L-arginino-succinate ⇌ L-arginine + fumarate | cytosol | - | (P_canaliculata_contig7448_21039_1 and P_canaliculata_contig20421_10231_1) or (P_canaliculata_contig20421_10231_1) or (P_canaliculata_contig7448_21039_1) | -

Subsystem: L-arginine biosynthesis III (via N-acetyl-L-citrulline)